Chorismate biosynthesis in Peronospora effusa

Class: Metabolic intermediate biosynthesis. Proteins placed by automatic annotation (unreviewed entries).

Sub-pathway: chorismate from D-erythrose 4-phosphate and phosphoenolpyruvate
Step 1 of 7: 3-deoxy-7-phosphoheptulonate synthase (EC 2.5.1.54). Genes: DD238_003861 (A0A3M6V752)
  D-erythrose 4-phosphate + phosphoenolpyruvate + H2O = 7-phospho-2-dehydro-3-deoxy-D-arabino-heptonate + phosphate [RHEA:14717]
Step 6 of 7: 3-phosphoshikimate 1-carboxyvinyltransferase (EC 2.5.1.19); 3-dehydroquinate synthase (EC 4.2.3.4); 3-dehydroquinate dehydratase (EC 4.2.1.10); shikimate dehydrogenase (NADP(+)) (EC 1.1.1.25); shikimate kinase (EC 2.7.1.71). Genes: DD238_006505 (A0A3M6VQ13)
  3-phosphoshikimate + phosphoenolpyruvate = 5-O-(1-carboxyvinyl)-3-phosphoshikimate + phosphate [RHEA:21256]
  7-phospho-2-dehydro-3-deoxy-D-arabino-heptonate = 3-dehydroquinate + phosphate [RHEA:21968]
  3-dehydroquinate = 3-dehydroshikimate + H2O [RHEA:21096]
  shikimate + NADP(+) = 3-dehydroshikimate + NADPH + H(+) [RHEA:17737]
  shikimate + ATP = 3-phosphoshikimate + ADP + H(+) [RHEA:13121]
Step 7 of 7: chorismate synthase (EC 4.2.3.5). Genes: DD238_006115 (A0A3M6VID2)
  5-O-(1-carboxyvinyl)-3-phosphoshikimate = chorismate + phosphate [RHEA:21020]
